D-ribose degradation in Dialister succinatiphilus YIT 11850

Class: Carbohydrate metabolism. Proteins placed by automatic annotation (unreviewed entries).

Sub-pathway: D-ribose 5-phosphate from beta-D-ribopyranose
Step 1 of 2: D-ribose pyranase (EC 5.4.99.62). Genes: rbsD (HMPREF9453_00837, H1CZP9)
  beta-D-ribopyranose = beta-D-ribofuranose [RHEA:25432]
Step 2 of 2: ribokinase (EC 2.7.1.15). Genes: rbsK (HMPREF9453_00838, H1CZQ0)
  D-ribose + ATP = D-ribose 5-phosphate + ADP + H(+) [RHEA:13697]
